# RNA degradation - Tarenaya hassleriana (spider flower)
KEGG pathway thj03018
Organism: Tarenaya hassleriana (spider flower) (Eukaryotes > Plants > Eudicots > Caper family)
The steps and any description are KEGG's general ones. This genome's genes are matched to them by orthology.
Class: Genetic Information Processing > Folding, sorting and degradation

The correct processing, quality control and turnover of cellular RNA molecules are critical to many aspects in the expression of genetic information. In eukaryotes, two major pathways of mRNA decay exist and both pathways are initiated by poly(A) shortening of the mRNA. In the 5' to 3' pathway, this is followed by decapping which then permits the 5' to 3' exonucleolytic degradation of transcripts. In the 3' to 5' pathway, the exosome, a large multisubunit complex, plays a key role. The exosome exists in archaeal cells, too. In bacteria, endoribonuclease E, a key enzyme involved in RNA decay and processing, organizes a protein complex called degradosome. RNase E or R interacts with the phosphate-dependent exoribonuclease polynucleotide phosphorylase, DEAD-box helicases, and additional factors in the RNA-degrading complex.

Interactions and regulation (reference wiring, genes placed by orthology)
* 104798793 [PABPC] group (104798793 [PABPC], 104800094 [PABPC], 104804379 [PABPC], 104804545 [PABPC], 104810539 [PABPC], 104807261 [PABPC], 104807595 [PABPC], 104823023 [PABPC], 104817957 [PABPC], 104825367 [PABPC], 104820493 [PABPC], 104814171 [PABPC], 104827503 [PABPC]) activates 104810931 [CNOT7_8] group (104810931 [CNOT7_8], 104800833 [CNOT7_8], 104803473 [CNOT7_8], 104799560 [CNOT7_8], 104808180 [CNOT7_8], 104808185 [CNOT7_8], 104817088 [CNOT7_8], 104814996 [CNOT7_8], 104827452 [CNOT7_8], 104812432 [CNOT7_8], 104825446 [CNOT7_8], 104816933 [CNOT7_8]).

Genes
* 104821579: exosome complex component CSL4 [K07573]
* 104815950: exosome complex component RRP4 homolog [K03679]
* 104801749: putative exosome complex component rrp40 [K03681]
* 104807116: putative exosome complex component rrp40 [K03681]
* 104815465: putative exosome complex component rrp40 [K03681]
* 104824976: putative exosome complex component rrp40 [K03681]
* 104823663: exosome complex component RRP43 [K12586]
* 104826376: exosome complex component RRP41-like [K12587]
* 104819037: exosome complex component RRP42-like [K12589]
* 104805548: exosome complex component RRP41 homolog [K11600]
* 104817331: exosome complex component RRP41 homolog [K11600]
* 104814772: exosome complex exonuclease RRP46 homolog [K12590]
* 104799112: exosome complex component RRP45A-like isoform X1 [K03678]
* 104811177: exosome complex component RRP45A-like isoform X1 [K03678]
* 104819712: exosome complex exonuclease RRP44 homolog A [K12585; EC 3.1.13.-]
* 104804880: protein RRP6-like 2 [K12591; EC 3.1.13.-]
* 104821442: protein RRP6-like 2 isoform X1 [K12591; EC 3.1.13.-]
* 104814986: nuclear nucleic acid-binding protein C1D [K12592]
* 104810769: uncharacterized protein LOC104810769 [K12593]
* 104799923: non-canonical poly(A) RNA polymerase PAPD5 [K03514; EC 2.7.7.19]
* 104808911: DExH-box ATP-dependent RNA helicase DExH10-like isoform X1 [K12598; EC 5.6.2.6]
* 104809621: DExH-box ATP-dependent RNA helicase DExH9 [K12598; EC 5.6.2.6]
* 104815315: DExH-box ATP-dependent RNA helicase DExH10 isoform X1 [K12598; EC 5.6.2.6]
* 104814901: DExH-box ATP-dependent RNA helicase DExH11 isoform X1 [K12599; EC 5.6.2.6]
* 104812025: tetratricopeptide repeat protein SKI3 isoform X1 [K12600]
* 104820014: WD repeat-containing protein VIP3 [K12602]
* 104802711: carbon catabolite repressor protein 4 homolog 1-like [K12603; EC 3.1.13.4]
* 104820825: carbon catabolite repressor protein 4 homolog 1 [K12603; EC 3.1.13.4]
* 104814382: carbon catabolite repressor protein 4 homolog 4 isoform X1 [K12603; EC 3.1.13.4]
* 104820670: carbon catabolite repressor protein 4 homolog 2-like isoform X1 [K12603; EC 3.1.13.4]
* 104824490: carbon catabolite repressor protein 4 homolog 2-like [K12603; EC 3.1.13.4]
* 104814077: CCR4-NOT transcription complex subunit 1 isoform X1 [K12604]
* 104801485: CCR4-NOT transcription complex subunit 1-like [K12604]
* 104800634: probable NOT transcription complex subunit VIP2 [K12605]
* 104810794: probable NOT transcription complex subunit VIP2 [K12605]
* 104826337: probable NOT transcription complex subunit VIP2 isoform X1 [K12605]
* 104805751: general negative regulator of transcription subunit 3-like isoform X1 [K12580]
* 104802864: general negative regulator of transcription subunit 3-like isoform X1 [K12580]
* 104805989: general negative regulator of transcription subunit 3-like [K12580]
* 104801500: CCR4-NOT transcription complex subunit 3-like [K12580]
* 104820736: general negative regulator of transcription subunit 3 isoform X1 [K12580]
* 104810834: uncharacterized protein LOC104810834 isoform X1 [K10643; EC 2.3.2.27]
* 104799481: uncharacterized protein LOC104799481 isoform X1 [K10643; EC 2.3.2.27]
* 104800619: uncharacterized protein LOC104800619 [K10643; EC 2.3.2.27]
* 104826353: uncharacterized protein LOC104826353 isoform X1 [K10643; EC 2.3.2.27]
* 104810931: probable CCR4-associated factor 1 homolog 11 [K12581]
* 104800833: probable CCR4-associated factor 1 homolog 1 [K12581]
* 104803473: probable CCR4-associated factor 1 homolog 11 [K12581]
* 104799560: probable CCR4-associated factor 1 homolog 11 [K12581]
* 104808180: probable CCR4-associated factor 1 homolog 7 [K12581]
* 104808185: probable CCR4-associated factor 1 homolog 7 isoform X1 [K12581]
* 104817088: putative CCR4-associated factor 1 homolog 8 [K12581]
* 104814996: probable CCR4-associated factor 1 homolog 10 isoform X1 [K12581]
* 104827452: putative CCR4-associated factor 1 homolog 8 [K12581]
* 104812432: probable CCR4-associated factor 1 homolog 7 [K12581]
* 104825446: probable CCR4-associated factor 1 homolog 6 [K12581]
* 104816933: putative CCR4-associated factor 1 homolog 8 [K12581]
* 104801000: cell differentiation protein RCD1 homolog [K12606]
* 104811126: cell differentiation protein RCD1 homolog isoform X1 [K12606]
* 104816040: cell differentiation protein RCD1 homolog [K12606]
* 104816911: cell differentiation protein RCD1 homolog [K12606]
* 104817897: cell differentiation protein RCD1 homolog [K12606]
* 104808966: LOW QUALITY PROTEIN: CCR4-NOT transcription complex subunit 10-like [K12607]
* 104815266: LOW QUALITY PROTEIN: CCR4-NOT transcription complex subunit 10-like [K12607]
* 104826553: CCR4-NOT transcription complex subunit 10-like [K12607]
* 104801149: ABC transporter I family member 21-like [K12608]
* 104827018: ABC transporter I family member 20 [K12608]
* 104805053: DExH-box ATP-dependent RNA helicase DExH5, mitochondrial [K14442; EC 5.6.2.6]
* 104822546: DExH-box ATP-dependent RNA helicase DExH1 isoform X1 [K14442; EC 5.6.2.6]
* 104826958: DExH-box ATP-dependent RNA helicase DExH3 [K14442; EC 5.6.2.6]
* 104821837: DExH-box ATP-dependent RNA helicase DExH3 [K14442; EC 5.6.2.6]
* 104800815: DExH-box ATP-dependent RNA helicase DExH6 [K14442; EC 5.6.2.6]
* 104804707: uncharacterized CRM domain-containing protein At3g25440, chloroplastic [K01148; EC 3.1.13.4]
* 104808814: poly(A)-specific ribonuclease PARN-like [K01148; EC 3.1.13.4]
* 104822731: poly(A)-specific ribonuclease PARN isoform X1 [K01148; EC 3.1.13.4]
* 104798793: polyadenylate-binding protein 8-like [K13126]
* 104800094: polyadenylate-binding protein 3 isoform X1 [K13126]
* 104804379: polyadenylate-binding protein 2-like [K13126]
* 104804545: polyadenylate-binding protein 4-like [K13126]
* 104810539: polyadenylate-binding protein 6-like [K13126]
* 104807261: LOW QUALITY PROTEIN: polyadenylate-binding protein 2 [K13126]
* 104807595: polyadenylate-binding protein 4 [K13126]
* 104823023: 30S ribosomal protein 2, chloroplastic [K13126]
* 104817957: polyadenylate-binding protein 6 [K13126]
* 104825367: polyadenylate-binding protein 8 isoform X2 [K13126]
* 104820493: polyadenylate-binding protein 8-like isoform X1 [K13126]
* 104814171: polyadenylate-binding protein 2-like [K13126]
* 104827503: polyadenylate-binding protein 7 isoform X1 [K13126]
* 104800517: mRNA-decapping enzyme-like protein [K12611; EC 3.-.-.-]
* 104823498: mRNA-decapping enzyme-like protein [K12611; EC 3.-.-.-]
* 104826436: mRNA-decapping enzyme-like protein [K12611; EC 3.-.-.-]
* 104820727: mRNA-decapping enzyme-like protein isoform X1 [K12611; EC 3.-.-.-]
* 104809882: mRNA-decapping enzyme subunit 2 [K12613; EC 3.6.1.62]
* 104827300: mRNA-decapping enzyme subunit 2-like [K12613; EC 3.6.1.62]
* 104814100: DEAD-box ATP-dependent RNA helicase 8 [K12614; EC 5.6.2.7]
* 104817284: DEAD-box ATP-dependent RNA helicase 8 isoform X1 [K12614; EC 5.6.2.7]
* 104817022: DEAD-box ATP-dependent RNA helicase 8-like [K12614; EC 5.6.2.7]
* 104815682: enhancer of mRNA-decapping protein 4-like [K12616]
* 104810297: enhancer of mRNA-decapping protein 4-like isoform X1 [K12616]
* 104803017: uncharacterized protein LOC104803017 [K12617]
* 104808528: uncharacterized protein LOC104808528 [K12617]
* 104813617: protein PAT1 homolog 1 isoform X1 [K12617]
* 104825394: uncharacterized protein LOC104825394 [K12617]
* 104809408: 5'-3' exoribonuclease 3-like [K12619; EC 3.1.13.-]
* 104822662: sm-like protein LSM1B [K12620]
* 104801217: sm-like protein LSM2 [K12621]
* 104813712: sm-like protein LSM3B [K12622]
* 104812039: sm-like protein LSM3B [K12622]
* 104818719: sm-like protein LSM4 [K12623]
* 104821724: sm-like protein LSM4 [K12623]
* 104827350: sm-like protein LSM5 [K12624]
* 104818942: sm-like protein LSM5 [K12624]
* 104802338: sm-like protein LSM36B [K12625]
* 104805002: sm-like protein LSM36B [K12625]
* 104809874: sm-like protein LSM7 [K12626]
* 104805669: sm-like protein LSM8 isoform X1 [K12627]
* 104822183: sm-like protein LSM8 [K12627]
* 104808296: enolase 1, chloroplastic [K01689; EC 4.2.1.11]
* 104805113: bifunctional enolase 2/transcriptional activator-like [K01689; EC 4.2.1.11]
* 104826300: cytosolic enolase 3 [K01689; EC 4.2.1.11]
* 104827486: bifunctional enolase 2/transcriptional activator [K01689; EC 4.2.1.11]
* 104802884: polyribonucleotide nucleotidyltransferase 1, chloroplastic [K00962; EC 2.7.7.8]
* 104821088: polyribonucleotide nucleotidyltransferase 2, mitochondrial [K00962; EC 2.7.7.8]
* 104803999: ATP-dependent 6-phosphofructokinase 1-like [K00850; EC 2.7.1.11]
* 104806748: ATP-dependent 6-phosphofructokinase 2 [K00850; EC 2.7.1.11]
* 104803746: ATP-dependent 6-phosphofructokinase 6 [K00850; EC 2.7.1.11]
* 104804170: ATP-dependent 6-phosphofructokinase 5, chloroplastic [K00850; EC 2.7.1.11]
* 104817745: ATP-dependent 6-phosphofructokinase 3-like [K00850; EC 2.7.1.11]
* 104813484: ATP-dependent 6-phosphofructokinase 3-like [K00850; EC 2.7.1.11]
* 104814585: ATP-dependent 6-phosphofructokinase 1 isoform X1 [K00850; EC 2.7.1.11]
* 104811728: ATP-dependent 6-phosphofructokinase 3 [K00850; EC 2.7.1.11]
* 104818304: ATP-dependent 6-phosphofructokinase 4, chloroplastic isoform X1 [K00850; EC 2.7.1.11]
* 104807098: heat shock 70 kDa protein 9, mitochondrial-like [K04043]
* 104810977: heat shock 70 kDa protein, mitochondrial-like [K04043]
* 104813269: heat shock 70 kDa protein 9, mitochondrial-like [K04043]
* 104813241: uncharacterized protein LOC104813241 isoform X2 [K04043]
* 104799745: heat shock 70 kDa protein 10, mitochondrial [K04043]
* 104804183: heat shock 70 kDa protein 9, mitochondrial [K04043]
* 104807660: heat shock 70 kDa protein 9, mitochondrial [K04043]
* 104810340: chaperonin CPN60-like 2, mitochondrial [K04077; EC 5.6.1.7]
* 104804823: chaperonin CPN60, mitochondrial [K04077; EC 5.6.1.7]
* 104801055: chaperonin CPN60-like 1, mitochondrial [K04077; EC 5.6.1.7]
* 104821623: chaperonin CPN60, mitochondrial-like [K04077; EC 5.6.1.7]
* 104822534: chaperonin 60 subunit beta 4, chloroplastic isoform X1 [K04077; EC 5.6.1.7]
* 104811719: chaperonin 60 subunit beta 3, chloroplastic [K04077; EC 5.6.1.7]
* 104826106: chaperonin CPN60-like 1, mitochondrial [K04077; EC 5.6.1.7]
* 104822700: chaperonin 60 subunit beta 1, chloroplastic [K04077; EC 5.6.1.7]
